L-tryptophan biosynthesis in Bacillus nakamurai

Class: Amino-acid biosynthesis. Proteins placed by automatic annotation (unreviewed entries).

Sub-pathway: L-tryptophan from chorismate
Step 1 of 5: anthranilate synthase (EC 4.1.3.27). Genes: trpE (AXI58_11555, A0A150F9A4)
  chorismate + L-glutamine = anthranilate + pyruvate + L-glutamate + H(+) [RHEA:21732]
Step 2 of 5: anthranilate phosphoribosyltransferase (EC 2.4.2.18). Genes: trpD (AXI58_11560, A0A150F9E3)
  N-(5-phospho-beta-D-ribosyl)anthranilate + diphosphate = 5-phospho-alpha-D-ribose 1-diphosphate + anthranilate [RHEA:11768]
Step 3 of 5: phosphoribosylanthranilate isomerase (EC 5.3.1.24). Genes: trpF (AXI58_11570, A0A150F8W2)
  N-(5-phospho-beta-D-ribosyl)anthranilate = 1-(2-carboxyphenylamino)-1-deoxy-D-ribulose 5-phosphate [RHEA:21540]
Step 4 of 5: indole-3-glycerol-phosphate synthase (EC 4.1.1.48). Genes: trpC (AXI58_11565, A0A150F8Z2)
  1-(2-carboxyphenylamino)-1-deoxy-D-ribulose 5-phosphate + H(+) = (1S,2R)-1-C-(indol-3-yl)glycerol 3-phosphate + CO2 + H2O [RHEA:23476]
Step 5 of 5: tryptophan synthase (EC 4.2.1.20). Genes: trpA (AXI58_11580, A0A150F8T4), trpB (AXI58_11575, A0A150FB41)
  (1S,2R)-1-C-(indol-3-yl)glycerol 3-phosphate + L-serine = D-glyceraldehyde 3-phosphate + L-tryptophan + H2O [RHEA:10532]
